# Proteasome - Leishmania orientalis
KEGG pathway loi03050
Organism: Leishmania orientalis (Eukaryotes > Protists > Euglenozoa > Kinetoplasts)
The steps and any description are KEGG's general ones. This genome's genes are matched to them by orthology.
Class: Genetic Information Processing > Folding, sorting and degradation

The proteasome is a protein-destroying apparatus involved in many essential cellular functions, such as regulation of cell cycle, cell differentiation, signal transduction pathways, antigen processing for appropriate immune responses, stress signaling, inflammatory responses, and apoptosis. It is capable of degrading a variety of cellular proteins in a rapid and timely fashion and most substrate proteins are modified by ubiquitin before their degradation by the proteasome. The proteasome is a large protein complex consisting of a proteolytic core called the 20S particle and ancillary factors that regulate its activity in various ways. The most common form is the 26S proteasome containing one 20S core particle and two 19S regulatory particles that enable the proteasome to degrade ubiquitinated proteins by an ATP-dependent mechanism. Another form is the immunoproteasome containing two 11S regulatory particles, PA28 alpha and PA28 beta, which are induced by interferon gamma under the conditions of intensified immune response. Other regulatory particles include PA28 gamma and PA200. Although PA28 gamma also belongs to a family of activators of the 20S proteasome, it is localized within the nucleus and forms a homoheptamer. PA28 gamma has been implicated in the regulation of cell cycle progression and apoptosis. PA200 has been identified as a large nuclear protein that stimulates proteasomal hydrolysis of peptides.

Genes:
LSCM4_00162 (92356185): 20S proteasome subunit alpha 6 [K02725; EC 3.4.25.1]
LSCM4_05915 (92361779): 20S proteasome subunit alpha 2 [K02726; EC 3.4.25.1]
LSCM4_04094 (92360017): 20S proteasome subunit alpha 7 [K02727; EC 3.4.25.1]
LSCM4_04857 (92360769): 20S proteasome subunit alpha 3 [K02728; EC 3.4.25.1]
LSCM4_05926 (92361790): 20S proteasome subunit alpha 5 [K02729; EC 3.4.25.1]
LSCM4_01687 (92357668): 20S proteasome subunit alpha 1 [K02730; EC 3.4.25.1]
LSCM4_05957 (92361820): 20S proteasome subunit alpha 4 [K02731; EC 3.4.25.1]
LSCM4_07711 (92363524): 20S proteasome subunit beta 6 [K02732; EC 3.4.25.1]
LSCM4_00030 (92356054): 20S proteasome subunit beta 4 [K02734; EC 3.4.25.1]
LSCM4_03746 (92359676): 20S proteasome subunit beta 3 [K02735; EC 3.4.25.1]
LSCM4_01165 (92357162): 20S proteasome subunit beta 7 [K02736; EC 3.4.25.1]
LSCM4_01168 (92357165): 20S proteasome subunit beta 7 [K02736; EC 3.4.25.1]
LSCM4_00166 (92356189): 20S proteasome subunit beta 5 [K02737; EC 3.4.25.1]
LSCM4_07591 (92363408): 20S proteasome subunit beta 1 [K02738; EC 3.4.25.1]
LSCM4_01585 (92357567): 20S proteasome subunit beta 2 [K02739; EC 3.4.25.1]
LSCM4_03454 (92359391): 26S proteasome regulatory subunit N1 [K03028]
LSCM4_06378 (92362233): 26S proteasome regulatory subunit N10 [K03029]
LSCM4_00828 (92356835): 26S proteasome regulatory subunit N11 [K03030]
LSCM4_02792 (92358746): 26S proteasome regulatory subunit N12 [K03031]
LSCM4_03926 (92359853): 26S proteasome regulatory subunit N2 [K03032]
LSCM4_04223 (92360146): 26S proteasome regulatory subunit N3 [K03033]
LSCM4_05796 (92361660): 26S proteasome regulatory subunit N5 [K03035]
LSCM4_08161 (92363966): 26S proteasome regulatory subunit N6 [K03036]
LSCM4_02967 (92358920): 26S proteasome regulatory subunit N7 [K03037]
LSCM4_02698 (92358656): 26S proteasome regulatory subunit N8 [K03038]
LSCM4_06485 (92362338): 26S proteasome regulatory subunit N9 [K03039]
LSCM4_01800 (92357779): 26S proteasome regulatory subunit T1 [K03061]
LSCM4_07940 (92363750): 26S proteasome regulatory subunit T2 [K03062]
LSCM4_07612 (92363428): 26S proteasome regulatory subunit T3 [K03063]
LSCM4_08250 (92364054): 26S proteasome regulatory subunit T4 [K03064]
LSCM4_01805 (92357784): 26S proteasome regulatory subunit T5 [K03065]
LSCM4_00470 (92356483): 26S proteasome regulatory subunit T6 [K03066]
LSCM4_01351 (92357339): 26S proteasome regulatory subunit N13 [K06691]
LSCM4_05562 (92361435): 26S proteasome regulatory subunit N4 [K06693]
